EMBL GEMs Millionella massiliensis Marseille P3215: Aromatic Compound degradation
Organism: Millionella massiliensis Marseille P3215
10 reactions and 1 gene.
The model file names no subsystems; reactions are grouped by the subsystem or pathway that their identifiers have in BiGG, VMH, KEGG or MetaCyc, so a group may be only a fragment of its pathway.

1. Benzyl alcohol dehydrogenase, EC 1.1.1.90
   NAD+ + Benzyl alcohol <-> H+ + NADH + Benzaldehyde  (cytosol)

2. Benzaldehyde dehydrogenase, EC 1.2.1.29
   H2O + NAD+ + Benzaldehyde -> 2 H+ + NADH + Benzoate  (cytosol)

3. Succinyl:benzoate CoA transferase
   4 H+ + Succinyl-CoA + Benzoate <-> Succinate + Benzoyl-CoA  (cytosol)
   Genes: WP_071134139.1

4. Benzoylsuccinyl-CoA thiolase
   CoA + 4 H+ + O-Succinylbenzoyl-CoA <-> Succinyl-CoA + Benzoyl-CoA  (cytosol)

5. Benzylsuccinate CoA-transferase, EC 2.8.3.15
   Succinyl-CoA + Benzylsuccinate <-> Succinate + Benzylsuccinyl-CoA  (cytosol)

6. Succinyl:4-hydroxybenzoate CoA transferase
   4-Hydroxybenzoate + Succinyl-CoA <-> Succinate + 4 hydroxybenoyl CoA  (cytosol)
   Genes: WP_071134139.1

7. Benzylsuccinyl-CoA dehydrogenase
   FADH2 + E-Phenylitaconyl-CoA -> FAD + Benzylsuccinyl-CoA  (cytosol)

8. Benzylsuccinate synthase, EC 4.1.99.11
   Fumarate + Toluene <-> Benzylsuccinate  (cytosol)

9. Phenylitaconyl-CoA hydratase, EC 4.2.1.-
   H2O + E-Phenylitaconyl-CoA <-> (Hydroxymethylphenyl)succinyl-CoA  (cytosol)

10. 2-[hydroxy(phenyl)methyl]-succinyl-CoA dehydrogenase
   NAD+ + (Hydroxymethylphenyl)succinyl-CoA <-> H+ + NADH + O-Succinylbenzoyl-CoA  (cytosol)